Vesicle trafficking > post-Golgi trafficking > vacuolar protein sorting
Helianthus annuus, MapMan bin assignment (PLAZA 5.0)

Identifier: 22.3.3
Parent bin: Vesicle trafficking > post-Golgi trafficking
Child terms with annotated genes: Vesicle trafficking > post-Golgi trafficking > vacuolar protein sorting > lytic vacuole sorting receptor (VSR) (6); Vesicle trafficking > post-Golgi trafficking > vacuolar protein sorting > storage vacuole sorting receptor (RMR) (2); Vesicle trafficking > post-Golgi trafficking > vacuolar protein sorting > regulatory factor (COV1) (7)

Vesicle trafficking > post-Golgi trafficking > vacuolar protein sorting > lytic vacuole sorting receptor (VSR) (6):
- HanXRQChr03g0069901
- HanXRQChr06g0181051
- HanXRQChr09g0244221
- HanXRQChr10g0287431
- HanXRQChr14g0439751
- HanXRQChr16g0510461

Vesicle trafficking > post-Golgi trafficking > vacuolar protein sorting > storage vacuole sorting receptor (RMR) (2):
HanXRQChr09g0260541, HanXRQChr11g0326091

Vesicle trafficking > post-Golgi trafficking > vacuolar protein sorting > regulatory factor (COV1) (7):
HanXRQChr03g0061841, HanXRQChr02g0041281, HanXRQChr11g0324851, HanXRQChr16g0530271, HanXRQChr11g0324841, HanXRQChr12g0355521, HanXRQChr09g0239651
